Glycolysis/gluconeogenesis in Actinomyces cardiffensis F0333
Subsystem of AGORA2 Actinomyces cardiffensis F0333, a genome-scale metabolic model of Actinomyces cardiffensis F0333, version 2.01. It holds 22 reactions and 24 genes.

1. Enolase, EC 4.2.1.11
   D-Glycerate 2-phosphate ⇌ H2O + Phosphoenolpyruvate  (cytosol)
   Genes: 888050.3.373_3.peg

2. Pyruvate Kinase, EC 2.7.1.40
   ADP + H+ + Phosphoenolpyruvate → ATP + Pyruvate  (cytosol)
   Genes: 888050.3.1405_36.peg

3. L-Lactate Dehydrogenase, EC 1.1.1.27
   L-lactate + NAD+ ⇌ H+ + NADH + Pyruvate  (cytosol)
   Genes: g.32379.CDS.56 or g.32379.CDS.56

4. Pyruvate,phosphate dikinase., EC 2.7.9.1
   ATP + phosphate + Pyruvate → AMP + H+ + Phosphoenolpyruvate + Diphosphate  (cytosol)
   Genes: g.32379.CDS.1518

5. glucose-1-phosphate adenylyltransferase, EC 2.7.7.27
   ATP + D-Glucose 1-phosphate + H+ → ADP alpha-D-glucoside(2-) + Diphosphate  (cytosol)
   Genes: unknown gene and g.32379.CDS.1373

6. Polyphosphate glucokinase (EC 2.7.1.63)
   D-glucose + triphosphate(5-) → D-Glucose 6-phosphate + H+ + Diphosphate  (cytosol)
   Genes: 888050.3.peg.14 or 888050.3.peg.469

7. alpha-D-Glucose 6-phosphate ketol-isomerase, EC 5.3.1.9
   D-Glucose 6-phosphate ⇌ beta-D-glucose 6-phosphate  (cytosol)
   Genes: g.32379.CDS.830

8. beta-D-Glucose 6-phosphate ketol-isomerase, EC 5.3.1.9
   beta-D-glucose 6-phosphate ⇌ D-Fructose 6-phosphate  (cytosol)
   Genes: g.32379.CDS.830

9. Phosphofructokinase, EC 2.7.1.11
   ATP + D-Fructose 6-phosphate → ADP + D-Fructose 1,6-bisphosphate + H+  (cytosol)
   Genes: 888050.3.947_22.peg

10. Fructose-Bisphosphate Aldolase, EC 4.1.2.13
   D-Fructose 1,6-bisphosphate ⇌ Dihydroxyacetone phosphate + Glyceraldehyde 3-phosphate  (cytosol)
   Genes: 888050.3.618_5.peg

11. Triose-Phosphate Isomerase, EC 5.3.1.1
   Dihydroxyacetone phosphate ⇌ Glyceraldehyde 3-phosphate  (cytosol)
   Genes: 888050.3.1374_45.peg

12. Glyceraldehyde-3-Phosphate Dehydrogenase, EC 1.2.1.12, 1.2.1.59
   Glyceraldehyde 3-phosphate + NAD+ + phosphate ⇌ 3-Phospho-D-glyceroyl phosphate + H+ + NADH  (cytosol)
   Genes: 888050.3.1376_11.peg

13. Diphosphoglyceromutase, EC 5.4.2.4
   3-Phospho-D-glyceroyl phosphate ⇌ 2,3-bisphosphonato-D-glycerate(5-) + H+  (cytosol)
   Genes: g.32379.CDS.639

14. Phosphoglycerate Kinase, EC 2.7.2.3
   3-Phospho-D-glycerate + ATP ⇌ 3-Phospho-D-glyceroyl phosphate + ADP  (cytosol)
   Genes: 888050.3.1375_30.peg

15. Glucose-6-Phosphate Isomerase, EC 5.3.1.9
   D-Glucose 6-phosphate ⇌ D-Fructose 6-phosphate  (cytosol)
   Genes: 888050.3.388_27.peg

16. Phosphoglucomutase, EC 5.4.2.2, 5.4.2.5, 5.4.2.8
   D-Glucose 1-phosphate ⇌ D-Glucose 6-phosphate  (cytosol)
   Genes: g.32379.CDS.784

17. Hexokinase (D-Glucose:ATP), EC 2.7.1.1, 2.7.1.2
   ATP + D-glucose → ADP + D-Glucose 6-phosphate + H+  (cytosol)
   Genes: 888050.3.peg.957

18. pyruvate dehydrogenase (dihydrolipoamide) reversible, EC 2.3.1.12
   S-Acetyldihydrolipoamide + CoA ⇌ Acetyl-CoA + dihydrolipoamide  (cytosol)
   Genes: g.32379.CDS.1456

19. pyruvate dehydrogenase (dihydrolipoamide dehydrogenase), EC 1.8.1.4
   dihydrolipoamide + NAD+ → H+ + lipoamide + NADH  (cytosol)
   Genes: g.32379.CDS.1104 or g.32379.CDS.1345

20. Phosphoenolpyruvate Carboxykinase (GTP), EC 4.1.1.32
   GTP + Oxaloacetate → CO2 + GDP + Phosphoenolpyruvate  (cytosol)
   Genes: 888050.3.601_21.peg or 888050.3.689_21.peg

21. Phosphofructokinase, EC 2.7.1.11
   ATP + D-Tagatose 6-phosphate → ADP + H+ + D-Tagatose 1,6-biphosphate  (cytosol)
   Genes: g.32379.CDS.476

22. Phosphoglycerate Mutase, EC 5.4.2.1, 5.4.2.11, 5.4.2.12
   D-Glycerate 2-phosphate ⇌ 3-Phospho-D-glycerate  (cytosol)
   Genes: 888050.3.1051_33.peg

Genes: g.32379.CDS.639, 888050.3.373_3.peg, 888050.3.618_5.peg, g.32379.CDS.830, 888050.3.1376_11.peg, g.32379.CDS.1373, 888050.3.peg.14, 888050.3.peg.469, 888050.3.peg.957, g.32379.CDS.56, g.32379.CDS.1456, g.32379.CDS.1104, g.32379.CDS.1345, 888050.3.601_21.peg, 888050.3.689_21.peg, 888050.3.947_22.peg, g.32379.CDS.476, 888050.3.388_27.peg, 888050.3.1375_30.peg, 888050.3.1051_33.peg, g.32379.CDS.784, g.32379.CDS.1518, 888050.3.1405_36.peg, 888050.3.1374_45.peg